L-serine biosynthesis in Nitrosotalea sinensis

Class: Amino-acid biosynthesis. Proteins placed by automatic annotation (unreviewed entries).

Other members. Genes: NSIN_40087 (A0A2H1EJ58)
